Phagosome - Nymphalis io (European peacock)
KEGG pathway niq04145
Organism: Nymphalis io (European peacock) (Eukaryotes > Animals > Insects > Lepidoptera)
Derived from the reference map by orthology, which does not show that the pathway is active here.
Only part of this genome's gene assignments is listed here.
Class: Cellular Processes > Transport and catabolism

Phagocytosis is the process of taking in relatively large particles by a cell, and is a central mechanism in the tissue remodeling, inflammation, and defense against infectious agents. A phagosome is formed when the specific receptors on the phagocyte surface recognize ligands on the particle surface. After formation, nascent phagosomes progressively acquire digestive characteristics. This maturation of phagosomes involves regulated interaction with the other membrane organelles, including recycling endosomes, late endosomes and lysosomes. The fusion of phagosomes and lysosomes releases toxic products that kill most bacteria and degrade them into fragments. However, some bacteria have strategies to escape the bactericidal mechanisms associated with phagocytosis and survive within host phagocytes.

Interactions and regulation (reference wiring, genes placed by orthology):
- Rab5 binds Pi3K59F.
- The complex of Dhc64C group (Dhc64C, btv, sw, Dlic) + Rab7 binds the complex of Tua3 group (Tua3, Tua2, Tua1, 126772359 [TUBA], 126780731 [TUBA]) + 126776709 [TUBB] group (126776709 [TUBB], 126776715 [TUBB], 126776825 [TUBB], 126777074 [TUBB], 126777076 [TUBB], 126777077 [TUBB], 126777894 [TUBB], 126779987 [TUBB], 126779992 [TUBB]).
- Tua3 group binds 126776709 [TUBB] group.

Genes:
- Pi3K59F (126773204): phosphatidylinositol 3-kinase catalytic subunit type 3 [K00914; EC 2.7.1.137]
- Pi3K92E (126769953): phosphatidylinositol 4,5-bisphosphate 3-kinase catalytic subunit delta isoform [K00922; EC 2.7.1.153]
- 126769480: alkaline phosphatase-like [K01077; EC 3.1.3.1]
- 126771713: membrane-bound alkaline phosphatase-like [K01077; EC 3.1.3.1]
- 126772089: membrane-bound alkaline phosphatase-like [K01077; EC 3.1.3.1]
- 126772488: alkaline phosphatase-like [K01077; EC 3.1.3.1]
- 126773592: membrane-bound alkaline phosphatase-like isoform X1 [K01077; EC 3.1.3.1]
- 126773596: membrane-bound alkaline phosphatase-like [K01077; EC 3.1.3.1]
- CtsB (126770592): cathepsin B [K01363; EC 3.4.22.1]
- Bcp (126772297): cathepsin L [K01365; EC 3.4.22.15]
- CatD (126772141): lysosomal aspartic protease [K01379; EC 3.4.23.5]
- shi (126779430): dynamin isoform X1 [K01528; EC 3.6.5.5]
- VhaSFD (126771531): V-type H+-transporting ATPase subunit H [K02144]
- 126769397: V-type proton ATPase catalytic subunit A [K02145; EC 7.1.2.2]
- VhaAC39-1 (126780919): V-type H+-transporting ATPase subunit d [K02146]
- Vha55 (126778167): V-type proton ATPase subunit B [K02147]
- Vha44 (126777676): V-type H+-transporting ATPase subunit C [K02148]
- Vha26 (126776264): V-type H+-transporting ATPase subunit E [K02150]
- Vha14-1 (126769059): V-type H+-transporting ATPase subunit F [K02151]
- Vha13 (126777285): V-type H+-transporting ATPase subunit G [K02152]
- 126779703: V-type H+-transporting ATPase subunit e [K02153]
- 126768892: V-type proton ATPase 116 kDa subunit a 1-like isoform X1 [K02154]
- Vha100-1 (126769117): V-type proton ATPase 116 kDa subunit a 1 isoform X1 [K02154]
- Vha100-2 (126769264): V-type proton ATPase 116 kDa subunit a 1 [K02154]
- 126780630: V-type proton ATPase 116 kDa subunit a 1-like [K02154]
- VATPc (126768163): V-type H+-transporting ATPase 16kDa proteolipid subunit [K02155]
- Pi3K21B (126771312): LOW QUALITY PROTEIN: phosphatidylinositol 3-kinase regulatory subunit alpha [K02649]
- VhaPPA1-1 (126768720): V-type H+-transporting ATPase 21kDa proteolipid subunit [K03661]
- VhaAC45 (126779566): V-type H+-transporting ATPase S1 subunit [K03662]
- Rac1 (126770663): ras-related protein Rac1 [K04392]
- Mtl (126772734): ras-related C3 botulinum toxin substrate 1 [K04392]
- RhoL (126777005): ras-like GTP-binding protein RhoL [K04392]
- DCTN1-p150 (126779443): dynactin subunit 1 isoform X1 [K04648]
- Tsp (126774943): cartilage oligomeric matrix protein [K04659]
- 126770812: actin-5C [K05692]
- 126770813: actin, cytoplasmic A3a [K05692]
- A1 (126777679): actin, muscle [K05692]
- mys (126769855): integrin beta-PS [K05719]
- 126770060: CD63 antigen-like [K06497]
- 126770079: CD63 antigen-like [K06497]
- 126770082: CD63 antigen-like [K06497]
- 126770086: leukocyte surface antigen CD53-like [K06497]
- 126770089: CD63 antigen-like isoform X1 [K06497]
- 126768166: protein transport protein Sec61 subunit gamma [K07342]
- Tua3 (126768514): tubulin alpha-8 chain-like [K07374]
- Tua2 (126769145): tubulin alpha-1A chain [K07374]
- 126772359: tubulin alpha chain-like isoform X1 [K07374]
- Tua1 (126777983): tubulin alpha chain [K07374]
- 126780731: tubulin alpha-1 chain-like [K07374]
- 126776709: tubulin beta chain-like [K07375]
- 126776715: tubulin beta chain [K07375]
- 126776825: tubulin beta-4B chain-like [K07375]
- 126777074: tubulin beta chain-like isoform X1 [K07375]
- 126777076: tubulin beta-1 chain [K07375]
- 126777077: tubulin beta-1 chain-like [K07375]
- 126777894: tubulin beta chain [K07375]
- 126779987: tubulin beta chain-like [K07375]
- 126779992: tubulin beta chain-like [K07375]
- Rab27 (126769033): ras-related protein Rab-27A-like [K07885]
- Rab5 (126780999): ras-related protein Rab-5B [K07888]
- Rab7 (126779293): ras-related protein Rab-7a [K07897; EC 3.6.5.2]
- Cnx99A (126781673): calnexin-like isoform X1 [K08054]
- Crt (126768677): calreticulin [K08057]
- Vps15 (126777340): phosphoinositide 3-kinase regulatory subunit 4 isoform X1 [K08333; EC 2.7.11.1]
- Atg6 (126778507): beclin-1-like protein [K08334]
- Atg12 (126770680): autophagy protein 12-like [K08336]
- Atg7 (126773145): ubiquitin-like modifier-activating enzyme ATG7 [K08337]
- Atg5 (126776012): autophagy protein 5 [K08339]
- Atg8 (126774445): gamma-aminobutyric acid receptor-associated protein [K08341]
- Atg4b (126775854): cysteine protease ATG4D [K08342; EC 3.4.22.-]
- Atg4a (126781378): cysteine protease ATG4B [K08342; EC 3.4.22.-]
- Atg3 (126781233): ubiquitin-like-conjugating enzyme ATG3 [K08343]
- Syx7 (126780363): syntaxin-7 [K08488]
- Syx18 (126773283): syntaxin-18 [K08492]
- Vamp7 (126781865): vesicle-associated membrane protein 7 [K08515]
- Sec22 (126778352): vesicle-trafficking protein SEC22b-B [K08517]
- Sec61beta (126780500): protein transport protein Sec61 subunit beta [K09481]
- Dhc64C (126773121): dynein heavy chain, cytoplasmic isoform X1 [K10413]
- btv (126781913): cytoplasmic dynein 2 heavy chain 1 [K10414]
- sw (126769121): cytoplasmic dynein 1 intermediate chain isoform X1 [K10415]
- Dlic (126781306): cytoplasmic dynein 1 light intermediate chain 2 [K10416]
- 126771393: cytoplasmic dynein 2 light intermediate chain 1 [K10417]
- 126775637: dynein light chain 2, cytoplasmic [K10418]
- 126777129: dynein light chain roadblock-type 2-like [K10419]
- robl (126778326): dynein light chain roadblock-type 2 [K10419]
- 126776442: dynein light chain Tctex-type 1-like [K10420]
- Dlc90F (126776591): dynein light chain Tctex-type 1 [K10420]
- DCTN2-p50 (126773603): dynactin subunit 2 [K10424]
- 126773959: uncharacterized protein LOC126773959 [K10425]
- DCTN4-p62 (126769139): dynactin subunit 4 [K10426]
- DCTN5-p25 (126773864): dynactin subunit 5 [K10427]
- DCTN6-p27 (126769042): dynactin subunit 6 [K10428]
- 126776589: uncharacterized protein LOC126776589 [K10435]
- Sec61alpha (126768661): protein transport protein Sec61 subunit alpha [K10956]
- 126768877: aminopeptidase N-like isoform X1 [K11140; EC 3.4.11.2]
- superdeath (126768882): aminopeptidase N [K11140; EC 3.4.11.2]
- Apn2 (126768887): aminopeptidase N-like [K11140; EC 3.4.11.2]
- 126778093: aminopeptidase N-like isoform X1 [K11140; EC 3.4.11.2]
- Hrs (126770495): hepatocyte growth factor-regulated tyrosine kinase substrate [K12182]
- NOS1 (126769943): nitric oxide synthase-like [K13240; EC 1.14.13.39]
- Nos (126769944): nitric oxide synthase-like protein [K13240; EC 1.14.13.39]
- 126768229: synaptobrevin-1-like [K13504]
- 126776435: neuronal synaptobrevin-like isoform X1 [K13504]
- 126776444: neuronal synaptobrevin-like [K13504]
- Lzm (126771027): lysozyme-like [K13915; EC 3.2.1.17]
- Llp1 (126777711): lysozyme-like [K13915; EC 3.2.1.17]
- Arp1 (126779588): alpha-centractin [K16575]
- Arp10 (126776368): actin-related protein 10 [K16576]
- Atg16 (126772624): autophagy-related protein 16-1 isoform X1 [K17890]
- Rabex-5 (126769980): rab5 GDP/GTP exchange factor isoform X1 [K20131]
- 126769920: oxysterol-binding protein-related protein 1 isoform X1 [K20174]
- Vps11 (126771578): vacuolar protein sorting-associated protein 11 homolog [K20179]
- Vps16A (126772670): vacuolar protein sorting-associated protein 16 homolog [K20180]
- dor (126770494): vacuolar protein sorting-associated protein 18 homolog isoform X1 [K20181]
- car (126775624): vacuolar protein sorting-associated protein 33A [K20182]
- Vps39 (126769663): vam6/Vps39-like protein [K20183]
- lt (126770464): vacuolar protein sorting-associated protein 41 homolog [K20184]
- Mon1 (126777640): protein SAND [K20195]
- Ccz1 (126773564): vacuolar fusion protein CCZ1 homolog [K27045]
- Gapvd1 (126777036): receptor-mediated endocytosis protein 6 homolog isoform X1 [K27566]
